Glyoxylate and dicarboxylate metabolism in Sporosarcina newyorkensis 2681
Subsystem of EMBL GEMs Sporosarcina newyorkensis 2681, a genome-scale metabolic model of Sporosarcina newyorkensis 2681. It holds 5 reactions and 6 genes.
The model file names no subsystems; reactions are grouped by the subsystem or pathway that their identifiers have in BiGG, VMH, KEGG or MetaCyc, so a group may be only a fragment of its pathway.

- Glycolate + O2 -> Glyoxylate + Hydrogen peroxide in the cytosol. Glycolate oxidase (EC 1.1.3.15), encoded by WP_009499190.1.
- Glyoxylate + H2O + Nicotinamide adenine dinucleotide -> 2 H+ + Nicotinamide adenine dinucleotide - reduced + Oxalate in the cytosol. Glyoxylate oxidase, encoded by WP_009498734.1 or WP_009499098.1.
- Glyoxylate + H2O + O2 -> H+ + Hydrogen peroxide + Oxalate in the cytosol. Glyoxylate dehydrogenase (EC 1.2.3.5), encoded by WP_009496647.1.
- Glyoxylate + L-Serine <-> Glycine + Hydroxypyruvate in the cytosol. Serine-glyoxilate aminotransferase (EC 2.6.1.45), encoded by WP_040758600.1.
- Glycine + H2O + O2 -> Glyoxylate + Hydrogen peroxide + Ammonium in the cytosol. Glycine oxidase (EC 1.4.3.19, 1.4.3.3), encoded by WP_009765952.1.

Genes: WP_009498734.1, WP_009499098.1, WP_009496647.1, WP_009499190.1, WP_009765952.1, WP_040758600.1